Fatty Acid Metabolism in Geobacter sulfurreducens PCA
Subsystem of EMBL GEMs Geobacter sulfurreducens PCA, a genome-scale metabolic model of Geobacter sulfurreducens PCA. It holds 5 reactions.
The model file names no subsystems; reactions are grouped by the subsystem or pathway that their identifiers have in BiGG, VMH, KEGG or MetaCyc, so a group may be only a fragment of its pathway.

1. Palmitoyl CoA desaturase  n C160CoA   n C161CoA, EC 1.14.19.1
   H+ + Nicotinamide adenine dinucleotide phosphate - reduced + O2 + Palmitoyl-CoA (n-C16:0CoA) → 2 H2O + Hexadecenoyl-CoA (n-C16:1CoA) + Nicotinamide adenine dinucleotide phosphate  (cytosol)

2. Stearoyl CoA desaturase  n C180CoA   n C181CoA, EC 1.14.19.1
   H+ + Nicotinamide adenine dinucleotide phosphate - reduced + O2 + Stearoyl-CoA (n-C18:0CoA) → 2 H2O + Nicotinamide adenine dinucleotide phosphate + Octadecenoyl-CoA (n-C18:1CoA)  (cytosol)

3. PLIPA1E160, EC 3.1.1.32
   H2O + Phosphatidylethanolamine (dihexadecanoyl, n-C16:0) → 2-Acyl-sn-glycero-3-phosphoethanolamine (n-C16:0) + H+ + Hexadecanoate (n-C16:0)  (cytosol)

4. PLIPA1E180, EC 3.1.1.32
   H2O + Phosphatidylethanolamine (dioctadecanoyl, n-C18:0) → 2-Acyl-sn-glycero-3-phosphoethanolamine (n-C18:0) + H+ + Octadecanoate (n-C18:0)  (cytosol)

5. Fatty acid oxidation (octadecanoate)
   ATP + 9 Coenzyme A + 8 Flavin adenine dinucleotide oxidized + 8 H2O + 8 Nicotinamide adenine dinucleotide + Octadecanoate (n-C18:0) → 9 Acetyl-CoA + AMP + 8 Flavin adenine dinucleotide reduced + 8 H+ + 8 Nicotinamide adenine dinucleotide - reduced + Diphosphate  (cytosol)